Pathway: Mannose type O-glycan biosynthesis - Mycolicibacterium crocinum
KEGG pathway mcro00515
Organism: Mycolicibacterium crocinum (Prokaryotes > Bacteria > Actinomycetota > Mycolicibacterium)
Genes are placed on KEGG's reference pathway by orthology. The organism may not use every step.
Class: Metabolism > Glycan biosynthesis and metabolism

Biosynthesis of mammalian O-mannosyl glycans is initiated by the transfer of mannose from mannose-P-Dol to serine or threonine residue, followed by extensions with N-acetylglucosamine (GlcNAc) and galactose (Gal) to generate core M1, M2 and M3 glycans. Core M1 and M2 glycans can then be further attached by fucose residues, sialic acid terminals and sulfatded glucuroinc acid terminals. Core M3 glycan is involved in the synthesis of alpha-dystroglycan, a heavily glycosylated protein found in muscle and brain tissues. Core M3 glycan contains a tandem repeat of ribitol 5-phosphate (Rbo5P) and -alpha3-GlcA-beta3-Xyl- repeating structures. Defects of genes encoding core glycans and modified core M3 glycans are associated with various congenital diseases, such as muscular dystrophies caused by reduced O-mannosylation of alpha-dystroglycan in skeletal muscles.

Reactions:
- Dolichyl phosphate D-mannose + [Protein]-L-serine => (Man)1 (Ser/Thr)1. Dolichyl phosphate D-mannose + [Protein]-L-serine <=> Dolichyl phosphate + G13027 (R07620, EC 2.4.1.109). Catalysed by dolichyl-phosphate-mannose-protein mannosyltransferase: MI149_23700.

Compounds on the reference map, across all species:
CTP; CDP-ribitol; D-Ribitol 5-phosphate; [Protein]-L-serine; Dolichyl phosphate D-mannose; (GlcNAc)1 (Man)1 (Ser/Thr)1; (Man)1 (Ser/Thr)1; (GlcNAc)2 (Man)1 (Ser/Thr)1; (Gal)1 (GlcA)1 (GlcNAc)1 (Man)1 (Ser/Thr)1; (Gal)2 (GlcA)1 (GlcNAc)2 (Man)1 (Ser/Thr)1; O-Mannose core M1; (Gal)1 (GlcNAc)1 (Man)1 (Neu5Ac)1 (Ser/Thr)1; O-Mannose core M2; (GlcNAc)1 (Man)1 (Ser/Thr)1; (Gal)1 (GlcA)1 (GlcNAc)1 (Man)1 (S)1 (Ser/Thr)1; (Gal)2 (GlcA)1 (GlcNAc)2 (Man)1 (S)1 (Ser/Thr)1; (Gal)2 (GlcNAc)2 (Man)1 (Neu5Ac)2 (Ser/Thr)1; O-mannose core M3; Phospho-core M3; (GalNAc)1 (GlcNAc)1 (Man)1 (Rib-ol)1 (P)2 (Ser/Thr)1; (GalNAc)1 (GlcNAc)1 (Man)1 (Rib-ol)2 (P)3 (Ser/Thr)1; (GalNAc)1 (GlcNAc)1 (Man)1 (Rib-ol)2 (Xyl)1 (P)3 (Ser/Thr)1; (GalNAc)1 (GlcA)1 (GlcNAc)1 (Man)1 (Rib-ol)2 (Xyl)1 (P)3 (Ser/Thr)1; (GalNAc)1 (GlcA)1 (GlcNAc)1 (Man)1 (Rib-ol)2 (Xyl)2 (P)3 (Ser/Thr)1; (GalNAc)1 (GlcA)2 (GlcNAc)1 (Man)1 (Rib-ol)2 (Xyl)2 (P)3 (Ser/Thr)1; (GalNAc)1 (GlcA)2 (GlcNAc)1 (Man)1 (Rib-ol)2 (Xyl)2 (*)1 (P)3 (Ser/Thr)1; (Gal)1 (GlcNAc)1 (LFuc)1 (Man)1 (Ser/Thr)1
